FMN biosynthesis in Kineothrix alysoides

Class: Cofactor biosynthesis. Proteins placed by automatic annotation (unreviewed entries).

Sub-pathway: FMN from riboflavin (ATP route)
Step 1 of 1: riboflavin kinase (EC 2.7.1.26); FAD synthase (EC 2.7.7.2). Genes: EDD76_1167 (A0A4R1QPA4), EDD76_1115 (A0A4V2QBI6)
  riboflavin + ATP = FMN + ADP + H(+) [RHEA:14357]
  FMN + ATP + H(+) = FAD + diphosphate [RHEA:17237]
